Btla
Organism: Rattus norvegicus
Protein name: B- and T-lymphocyte attenuator

Ligands in cell-cell communication lists:
- Tnfrsf14: listed by ConnectomeDB2025; inferred from the human pair; PMID 15568026, 15647361, 34709351
- Vtcn1 (V-set domain-containing T-cell activation inhibitor 1): listed by ConnectomeDB2025; inferred from the human pair; PMID 12796776